# Rabep1
Organism: Rattus norvegicus (translated from human by orthology)
Identifier: G3V9J7

Regulation collected from pathway and interaction resources:
- Casp3 (Caspase-3) activates Rabep1 [HPRD, Wang; PMID 10608812]
- Hunk acts on Rabep1 [HPRD, PhosphoPoint; PMID 11129044]
- Prkd1 (Serine/threonine-protein kinase D1) activates Rabep1 [HPRD, PhosphoSite, REACH, RLIMS-P, SIGNOR, Sparser, iPTMnet, phosphoELM; PMID 22975325]
- E2f4 regulates transcription of Rabep1 [HTRIdb; PMID 17531812]
- Esr1 regulates transcription of Rabep1 [HTRIdb; PMID 18414489]
- Binding partners, no direction known: Ap1g1 [HINT, HPRD, Lit-BM-17, SPIKE; PMID 12042876, 12505986, 14665628, 10747088, 11387476, 14973137, 17145710]; Gga1 [HINT, HPRD, IntAct, Lit-BM-17, SPIKE; PMID 12505986, 14637142, 14665628, 15143060, 15457209, 16473621, 10747088, 14636058, 17145710]; Gga2 [HINT, HPRD, IntAct, Lit-BM-17, SPIKE; PMID 10747088, 12505986, 14665628, 16473621, 33961781, 11387476, 14636058, 17145710]; Gga3 [HINT, HPRD, IntAct, Lit-BM-17, SPIKE; PMID 12505986, 12858162, 14665628, 16473621, 37100772, 17145710]; Jph4 [HINT, HPRD, Lit-BM-17, SPIKE; PMID 12505986, 14665628, 16713569]; Rab4a [HINT, HPRD, HuRI, Lit-BM-17, Wang; PMID 10720461, 26430212, 9524117, 11788822]; Rabep1 [HINT, HPRD, Lit-BM-17; PMID 15378032, 15457209, 24957337, 9524117]; Ywhag [DOMINO, HINT, HPRD, IntAct, SPIKE; PMID 15324660, 17353931, 33961781, 35271311, 17145710]; Ywhaq [HINT, IntAct, SPIKE; PMID 17353931, 33961781, 17145710]